Carotenoid biosynthesis - Corynebacterium mustelae
KEGG pathway cmv00906
Organism: Corynebacterium mustelae (Prokaryotes > Bacteria > Actinomycetota > Corynebacterium)
Genes are placed on KEGG's reference pathway by orthology. The organism may not use every step.
Class: Metabolism > Metabolism of terpenoids and polyketides

## Reactions
Geranylgeranyl diphosphate => Prephytoene diphosphate. 2 Geranylgeranyl diphosphate <=> Diphosphate + Prephytoene diphosphate (R02065, EC 2.5.1.32). Catalysed by 15-cis-phytoene synthase: crtB (CMUST_03150).
Prephytoene diphosphate => 15-cis-Phytoene. Prephytoene diphosphate <=> Diphosphate + 15-cis-Phytoene (R04218, EC 2.5.1.32). Catalysed by 15-cis-phytoene synthase: crtB.
Prephytoene diphosphate => 15-cis-Phytoene. Prephytoene diphosphate <=> all-trans-Phytoene + Diphosphate (R07270, EC 2.5.1.32). Catalysed by 15-cis-phytoene synthase: crtB.
